Organism: Prochlorococcus marinus subsp. pastoris str. CCMP1986. Proteins placed by automatic annotation (unreviewed entries).

Sub-pathway: iminoaspartate from L-aspartate (oxidase route)
Step 1 of 1: L-aspartate oxidase (EC 1.4.3.16). Genes: nadB (PMM0100, Q7V3H5)
  L-aspartate + O2 = iminosuccinate + H2O2 [RHEA:25876]

Sub-pathway: quinolinate from iminoaspartate
Step 1 of 1: quinolinate synthase (EC 2.5.1.72). Genes: nadA (PMM0678, Q7V213)
  iminosuccinate + dihydroxyacetone phosphate = quinolinate + phosphate + 2 H2O + H(+) [RHEA:25888]

Sub-pathway: nicotinate D-ribonucleotide from quinolinate
Step 1 of 1: nicotinate-nucleotide diphosphorylase (carboxylating) (EC 2.4.2.19). Genes: nadC (PMM0188, Q7TUG8)
  nicotinate beta-D-ribonucleotide + CO2 + diphosphate = quinolinate + 5-phospho-alpha-D-ribose 1-diphosphate + 2 H(+) [RHEA:12733]

Sub-pathway: deamido-NAD(+) from nicotinate D-ribonucleotide
Step 1 of 1: nicotinate-nucleotide adenylyltransferase (EC 2.7.7.18). Genes: PMM1445 (Q7V043)
  nicotinate beta-D-ribonucleotide + ATP + H(+) = deamido-NAD(+) + diphosphate [RHEA:22860]

Sub-pathway: NAD(+) from deamido-NAD(+) (L-Gln route)
Step 1 of 1: NAD(+) synthase (glutamine-hydrolyzing) (EC 6.3.5.1). Genes: nadE (PMM1446, Q7V042)
  deamido-NAD(+) + L-glutamine + ATP + H2O = L-glutamate + AMP + diphosphate + NAD(+) + H(+) [RHEA:24384]

Pathway: NAD(+) biosynthesis (cofactor biosynthesis) in Prochlorococcus marinus subsp. pastoris str. CCMP1986.
